Organism: Quercus suber

Inferred computationally, by protein orthology, from the curated rice pathway; names of forms and residue numbers follow that pathway's proteins.

Steps, following the curated links (steps without a link are placed after those that make their inputs):

Reaction 1: aspartate kinase
Reaction: L-Asp + ATP => L-aspartyl-4-phosphate + ADP
Compartment: cytosol
Catalyst: aspartate kinase, aspartate kinase activity (EC 2.7.2.4)
Where:
  L-Asp = L-aspartate(1-)
  L-aspartyl-4-phosphate = 4-phospho-L-aspartic acid
  aspartate kinase = any of Homologues of aspartokinase (LOC_OS03G63330.1), gene-CFP56_47008
  Homologues of aspartokinase (LOC_OS03G63330.1) = any of gene-CFP56_15899, gene-CFP56_22585
Leads to: step 2
Leads on, in another pathway, to: aspartate-semialdehyde dehydrogenase plastidic

Reaction 2: aspartate-semialdehyde dehydrogenase
Reaction: L-aspartyl-4-phosphate + NADPH + H+ => L-aspartate-semialdehyde + NADP+ + Pi
Compartment: cytosol
Catalyst: aspartate-semialdehyde dehydrogenase, aspartate-semialdehyde dehydrogenase (NADP+) activity (EC 1.2.1.11)
Where:
  L-aspartate-semialdehyde = L-aspartic 4-semialdehyde
  aspartate-semialdehyde dehydrogenase = any of gene-CFP56_58077, gene-CFP56_02267
Leads to: step 3
Leads on, in another pathway, to: homoserine dehydrogenase

Reaction 3: dihydrodipicolinate synthase
Reaction: L-aspartate-semialdehyde + PYR => L-2,3-dihydrodipicolinate + 2 H2O
Compartment: cytosol
Catalyst: Homologues of dihydrodipicolinate synthase (LOC_OS04G48540.1), 4-hydroxy-tetrahydrodipicolinate synthase activity (EC 4.3.3.7)
Where:
  PYR = pyruvate
  L-2,3-dihydrodipicolinate = (S)-2,3-dihydrodipicolinic acid
  Homologues of dihydrodipicolinate synthase (LOC_OS04G48540.1) = any of gene-CFP56_60072, gene-CFP56_75838, gene-CFP56_22687
Leads to: step 4
Leads on, in another pathway, to: dihydrodipicolinate reductase plastidic

Reaction 4: dihydrodipicolinate reductase
Reaction: L-2,3-dihydrodipicolinate + NAD(P)H + H+ => tetrahydrodipicolinate + NAD(P)+
Compartment: cytosol
Catalyst: dihydrodipicolinate reductase, 4-hydroxy-tetrahydrodipicolinate reductase activity (EC 1.17.1.8)
Where:
  NAD(P)H = any of NADH, NADPH
  tetrahydrodipicolinate = (S)-2,3,4,5-tetrahydrodipicolinate(2-)
  NAD(P)+ = any of NAD+, NADP+
  dihydrodipicolinate reductase = any of gene-CFP56_44833, gene-CFP56_58077, Homologues of dihydrodipicolinate reductase (LOC_OS02G24020.1), Homologues of uncharacterized protein ycf39 (LOC_OS08G44000.1), Homologues of glyceraldehyde-3-phosphate dehydrogenase (LOC_OS04G40950.1), Homologues of glyceraldehyde-3-phosphate dehydrogenase (LOC_OS06G45590.1), Homologues of glyceraldehyde-3-phosphate dehydrogenase (LOC_OS08G03290.1)
  Homologues of dihydrodipicolinate reductase (LOC_OS02G24020.1) = any of gene-CFP56_56368, gene-CFP56_56392
  Homologues of uncharacterized protein ycf39 (LOC_OS08G44000.1) = any of gene-CFP56_62584, gene-CFP56_62581
  Homologues of glyceraldehyde-3-phosphate dehydrogenase (LOC_OS04G40950.1) = any of gene-CFP56_40696, gene-CFP56_18657, gene-CFP56_05009
  Homologues of glyceraldehyde-3-phosphate dehydrogenase (LOC_OS06G45590.1) = any of gene-CFP56_66038, LOC112032064, LOC112032025
  Homologues of glyceraldehyde-3-phosphate dehydrogenase (LOC_OS08G03290.1) = any of gene-CFP56_40696, gene-CFP56_18657, gene-CFP56_05009
Leads on, in another pathway, to: diaminopimelate aminotransferase plastidic

Reaction 5: diaminopimelate decarboxylase
Reaction: meso-diaminopimelate => CO2 + L-Lys
Compartment: cytosol
Catalyst: Homologues of pyridoxal-dependent decarboxylase protein (LOC_OS02G24354.1), diaminopimelate decarboxylase activity (EC 4.1.1.20)
Where:
  meso-diaminopimelate = meso-2,6-diaminopimelic acid
  L-Lys = L-lysinium(1+)
  Homologues of pyridoxal-dependent decarboxylase protein (LOC_OS02G24354.1) = any of gene-CFP56_66225, gene-CFP56_71993

Members (21): LOC112032025, LOC112032064, gene-CFP56_02267, gene-CFP56_05009, gene-CFP56_15899, gene-CFP56_18657, gene-CFP56_22585, gene-CFP56_22687, gene-CFP56_40696, gene-CFP56_44833, gene-CFP56_47008, gene-CFP56_56368, gene-CFP56_56392, gene-CFP56_58077, gene-CFP56_60072, gene-CFP56_62581, gene-CFP56_62584, gene-CFP56_66038, gene-CFP56_66225, gene-CFP56_71993, gene-CFP56_75838

These steps make up the pathway: Lysine biosynthesis I
Plant Reactome R-QSU-1119273; GO: obsolete L-lysine biosynthetic process via diaminopimelate and N-succinyl-2-amino-6-ketopimelate (GO:0033359)

Parent pathway: Amino acid biosynthesis